RNA polymerase - Thermodesulfomicrobium sp. WS
KEGG pathway thew03020
Organism: Thermodesulfomicrobium sp. WS (Prokaryotes > Bacteria > Thermodesulfobacteriota > Thermodesulfomicrobium)
Derived from the reference map by orthology, which does not show that the pathway is active here.
Class: Genetic Information Processing > Transcription

Genes:
rpoB (TDMWS_01820): DNA-directed RNA polymerase subunit beta [K03043; EC 2.7.7.6]
rpoC (TDMWS_01810): DNA-directed RNA polymerase subunit beta' [K03046; EC 2.7.7.6]
rpoA (TDMWS_01510): DNA-directed RNA polymerase subunit alpha [K03040; EC 2.7.7.6]
rpoZ (TDMWS_05390): DNA-directed RNA polymerase subunit omega [K03060; EC 2.7.7.6]
